Organism: Secale cereale

Inferred computationally, by protein orthology, from the curated rice pathway; names of forms and residue numbers follow that pathway's proteins.

Steps (the source gives no order; links and order are inferred where one step's product is used by another):

(1) Recruitment of DNA2 endonuclease
Processive complex:Okazaki fragment:Flap:RPA heterotrimer + SECCE2Rv1G0123200 -> Processive complex:Okazaki fragment:Flap:RPA heterotrimer:DNA2
Compartment: nucleoplasm
Where:
  Processive complex:Okazaki fragment:Flap:RPA heterotrimer = complex of Processive complex:Okazaki fragment:Flap, RPA-C
  Processive complex:Okazaki fragment:Flap = complex of Processive complex:Okazaki fragment, Flap
  Processive complex:Okazaki fragment = complex of Processive complex, Okazaki fragment
  Processive complex = complex of DNA polymerase delta tetramer, RNA primer:DNA primer:origin duplex:PCNA homotrimer
  DNA polymerase delta tetramer = complex of SECCE4Rv1G0226390, SECCE5Rv1G0367130, SECCE3Rv1G0166490, SECCE5Rv1G0339790
  RNA primer:DNA primer:origin duplex:PCNA homotrimer = complex of RNA primer:origin duplex:DNA primer, PCNA homotrimer
  RNA primer:origin duplex:DNA primer = complex of DNA primer, RNA primer:origin duplex:DNA polymerase alpha:primase complex
  RNA primer:origin duplex:DNA polymerase alpha:primase complex = complex of RNA primer, origin of replication, DNA polymerase alpha:primase
  DNA polymerase alpha:primase = complex of Homologues of POLA1, SECCE7Rv1G0512020, SECCE2Rv1G0100790, Ghost homologue of POLA4
  Homologues of POLA1 = any of SECCE3Rv1G0200680, SECCE3Rv1G0200710
  PCNA homotrimer = complex of 3 Homologues of PCNA
  Homologues of PCNA = any of SECCE6Rv1G0419570, SECCE2Rv1G0110790
  RPA-C = complex of Ghost homologue of RPA3, Homologues of RPA1C, SECCE7Rv1G0508760
  Homologues of RPA1C = any of SECCE1Rv1G0004300, SECCE1Rv1G0011940
  Processive complex:Okazaki fragment:Flap:RPA heterotrimer:DNA2 = complex of Processive complex:Okazaki fragment:Flap:RPA heterotrimer, SECCE2Rv1G0123200
Next: step 2

(2) Removal of RNA primer and dissociation of RPA and DNA2
Processive complex:Okazaki fragment:Flap:RPA heterotrimer:DNA2 -> Processive complex:Okazaki fragment:Remaining flap + RPA-C + SECCE2Rv1G0123200 + AMP + CMP + GMP + UMP
Compartment: nucleoplasm
Where:
  Processive complex:Okazaki fragment:Remaining flap = complex of Okazaki fragment, Remaining Flap, origin of replication, PCNA homotrimer, DNA polymerase delta tetramer
  CMP = cytidine 5'-monophosphate(2-)
  GMP = guanosine 5'-monophosphate(2-)
  UMP = uridine 5'-monophosphate(2-)
Next: step 1, step 3

(3) Removal of remaining Flap
Processive complex:Okazaki fragment:Remaining flap -> Processive complex:nicked DNA from adjacent Okazaki fragments
Compartment: nucleoplasm
Catalysed by: SECCE1Rv1G0051420, 5'-flap endonuclease activity
Where:
  Processive complex:nicked DNA from adjacent Okazaki fragments = complex of origin of replication, PCNA homotrimer, DNA polymerase delta tetramer, Okazaki fragment minus Flap

(4) Joining of adjacent Okazaki fragments
Okazaki fragment -> ligated okazaki fragment
Compartment: nucleoplasm
Catalysed by: SECCE1Rv1G0026670, DNA ligase activity (EC 6.5.1)

Participating genes (16): SECCE1Rv1G0004300, SECCE1Rv1G0011940, SECCE1Rv1G0026670, SECCE1Rv1G0051420, SECCE2Rv1G0100790, SECCE2Rv1G0110790, SECCE2Rv1G0123200, SECCE3Rv1G0166490, SECCE3Rv1G0200680, SECCE3Rv1G0200710, SECCE4Rv1G0226390, SECCE5Rv1G0339790, SECCE5Rv1G0367130, SECCE6Rv1G0419570, SECCE7Rv1G0508760, SECCE7Rv1G0512020

These steps make up the pathway: Maturation
Plant Reactome R-SCR-9675782

Part of: Synthesis of DNA